L-kynurenine degradation in Allosphingosinicella ginsenosidimutans

Class: Amino-acid degradation. Proteins placed by automatic annotation (unreviewed entries).

Sub-pathway: L-alanine and anthranilate from L-kynurenine
Step 1 of 1: kynureninase (EC 3.7.1.3). Genes: kynU (FRZ32_02735, A0A5C6TR68)
  3-hydroxy-L-kynurenine + H2O = 3-hydroxyanthranilate + L-alanine + H(+) [RHEA:25143]
  L-kynurenine + H2O = anthranilate + L-alanine + H(+) [RHEA:16813]
